A KEGG organism pathway
Organism: Ectopseudomonas alcaliphila (Prokaryotes > Bacteria > other Gammaproteobacteria > Ectopseudomonas)
Derived from the reference map by orthology, which does not show that the pathway is active here.

Interactions and regulation (reference wiring, genes placed by orthology)
* UYA_17220 [qseC]/UYA_21285 [qseC] activates UYA_17215 [qseB]/UYA_21290 [qseB] by phosphorylation.
* UYA_21015 [crp]/UYA_23365 [crp] induces expression of UYA_24040 [zur].

Genes
* UYA_02955: RNA chaperone Hfq [K03666]
* UYA_21035: anthranilate synthase component I [K01657; EC 4.1.3.27]
* UYA_21030: anthranilate synthase component 2 [K01658; EC 4.1.3.27]
* UYA_12065: 3-deoxy-7-phosphoheptulonate synthase [K01626; EC 2.5.1.54]
* UYA_13055: 3-deoxy-7-phosphoheptulonate synthase [K01626; EC 2.5.1.54]
* UYA_15710: 3-deoxy-7-phosphoheptulonate synthase [K01626; EC 2.5.1.54]
* UYA_17220: two-component sensor histidine kinase [K07645; EC 2.7.13.3]
* UYA_21285: two-component sensor histidine kinase [K07645; EC 2.7.13.3]
* UYA_17215: DNA-binding response regulator [K07666]
* UYA_21290: DNA-binding response regulator [K07666]
* UYA_08965: antibiotic biosynthesis monooxygenase [K11530; EC 5.3.1.32]
* UYA_06320: ABC transporter substrate-binding protein [K02055]
* UYA_21080: spermidine/putrescine ABC transporter substrate-binding protein [K02055]
* UYA_22370: spermidine/putrescine ABC transporter substrate-binding protein [K02055]
* UYA_06305: ABC transporter permease [K02053]
* UYA_21070: polyamine ABC transporter permease [K02053]
* UYA_22380: polyamine ABC transporter permease [K02053]
* UYA_06310: ABC transporter permease [K02054]
* UYA_21075: polyamine ABC transporter substrate-binding protein [K02054]
* UYA_22375: ABC transporter permease [K02054]
* UYA_06300: spermidine/putrescine ABC transporter ATP-binding protein [K02052]
* UYA_21085: spermidine/putrescine ABC transporter ATP-binding protein [K02052]
* UYA_22365: Fe3+/spermidine/putrescine ABC transporter ATP-binding protein [K02052]
* UYA_06945: ABC transporter permease [K01999]
* UYA_06950: ABC transporter permease [K01999]
* UYA_07220: branched-chain amino acid ABC transporter substrate-binding protein [K01999]
* UYA_07285: leucine ABC transporter subunit substrate-binding protein LivK [K01999]
* UYA_06940: ABC transporter permease [K01997]
* UYA_07280: branched-chain amino acid ABC transporter permease LivH [K01997]
* UYA_06935: ABC transporter permease [K01998]
* UYA_07275: high-affinity branched-chain amino acid ABC transporter permease LivM [K01998]
* UYA_06930: ABC transporter ATP-binding protein [K01995]
* UYA_07270: high-affinity branched-chain amino acid ABC transporter ATP-binding protein LivG [K01995]
* UYA_06925: ABC transporter ATP-binding protein [K01996]
* UYA_07265: ABC transporter ATP-binding protein [K01996]
* UYA_09660: hemolysin-type calcium-binding protein [K20276]
* UYA_17195: long-chain acyl-CoA synthetase [K01897; EC 6.2.1.3]
* UYA_07835: long-chain fatty acid--CoA ligase [K01897; EC 6.2.1.3]
* UYA_07840: long-chain fatty acid--CoA ligase [K01897; EC 6.2.1.3]
* UYA_11050: AMP-binding protein [K01897; EC 6.2.1.3]
* UYA_15745: AMP-dependent synthetase [K01897; EC 6.2.1.3]
* UYA_21015: transcriptional regulator Crp [K10914]
* UYA_23365: Crp/Fnr family transcriptional regulator [K10914]
* UYA_24040: Fur family transcriptional regulator [K09823]
* UYA_20505: GTP cyclohydrolase II [K01497; EC 3.5.4.25]
* UYA_20550: riboflavin biosynthesis protein RibD [K11752; EC 3.5.4.26, 1.1.1.193]
* UYA_03560: hypothetical protein [K09936]
* UYA_19435: multidrug transporter [K18139]
* UYA_24530: membrane protein insertase YidC [K03217]
* UYA_20865: preprotein translocase subunit SecE [K03073]
* UYA_18820: preprotein translocase subunit SecG [K03075]
* UYA_20700: preprotein translocase subunit SecY [K03076]
* UYA_18140: preprotein translocase subunit YajC [K03210]
* UYA_04575: preprotein translocase subunit SecA [K03070; EC 7.4.2.8]
* UYA_22240: signal recognition particle-docking protein FtsY [K03110]
* UYA_22810: protein-export chaperone SecB [K03071]
* UYA_17865: signal recognition particle protein [K03106; EC 3.6.5.4]

The pathway described above: Quorum sensing - Ectopseudomonas alcaliphila
KEGG pathway pall02024
Class: Cellular Processes > Cellular community - prokaryotes
